Organism: Mycolicibacterium rhodesiae. Proteins placed by automatic annotation (unreviewed entries).

Sub-pathway: chorismate from D-erythrose 4-phosphate and phosphoenolpyruvate
Step 1 of 7: 3-deoxy-7-phosphoheptulonate synthase (EC 2.5.1.54). Genes: BST42_27185 (A0A1X0IKG1)
  D-erythrose 4-phosphate + phosphoenolpyruvate + H2O = 7-phospho-2-dehydro-3-deoxy-D-arabino-heptonate + phosphate [RHEA:14717]
Step 2 of 7: 3-dehydroquinate synthase (EC 4.2.3.4). Genes: aroB (BST42_04045, A0A1X0J6D1)
  7-phospho-2-dehydro-3-deoxy-D-arabino-heptonate = 3-dehydroquinate + phosphate [RHEA:21968]
Step 3 of 7: 3-dehydroquinate dehydratase (EC 4.2.1.10). Genes: aroQ (BST42_04050, A0A1X0J5V5)
  3-dehydroquinate = 3-dehydroshikimate + H2O [RHEA:21096]
Step 4 of 7: shikimate dehydrogenase (NADP(+)) (EC 1.1.1.25). Genes: BST42_03990 (A0A1X0J6C1)
  shikimate + NADP(+) = 3-dehydroshikimate + NADPH + H(+) [RHEA:17737]
Step 5 of 7: shikimate kinase (EC 2.7.1.71). Genes: aroK (BST42_04040, A0A1X0J6C0)
  shikimate + ATP = 3-phosphoshikimate + ADP + H(+) [RHEA:13121]
Step 6 of 7: 3-phosphoshikimate 1-carboxyvinyltransferase (EC 2.5.1.19). Genes: aroA (BST42_20350, A0A1X0IR47)
  3-phosphoshikimate + phosphoenolpyruvate = 5-O-(1-carboxyvinyl)-3-phosphoshikimate + phosphate [RHEA:21256]
Step 7 of 7: chorismate synthase (EC 4.2.3.5). Genes: aroC (BST42_04035, A0A1X0J5U3)
  5-O-(1-carboxyvinyl)-3-phosphoshikimate = chorismate + phosphate [RHEA:21020]

Pathway: chorismate biosynthesis (metabolic intermediate biosynthesis) in Mycolicibacterium rhodesiae.
